Fatty Acid Degradation in Pasteurella dagmatis
Subsystem of 754.3 (emmamglass/PATHGENN), a genome-scale metabolic model of Pasteurella dagmatis. It holds 3 reactions and 3 genes.
The model file names no subsystems; reactions are grouped by the subsystem or pathway that their identifiers have in BiGG, VMH, KEGG or MetaCyc, so a group may be only a fragment of its pathway.
Gene identifiers with a prefix, such as dex:HWD60_13890, appear to be sequence matches in KEGG and can belong to other species.

- Crotonyl-CoA + H2O <-> (S)-3-Hydroxybutyryl-CoA in the cytosol. Probable Enoyl-Coa Hydratase/Isomerase (EC 4.2.1.-, 4.2.1.17, 4.2.1.55), encoded by dex:HWD60_13890.
- 2 Acetyl-CoA <-> CoA + Acetoacetyl-CoA in the cytosol. Acetyl-Coa C-Acyltransferase, Putative / 3-Ketoacyl-Coa Thiolase, Putative (EC 2.3.1.9), encoded by pdag:4362423_01899.
- 1-Alcohol + NAD <-> NADH + H+ + RCHO in the cytosol. primary_alcohol:NAD+ oxidoreductase (EC 1.1.1.1, 1.1.1.71), encoded by pdag:4362423_01775.

Genes: dex:HWD60_13890, pdag:4362423_01899, pdag:4362423_01775